PpGpp biosynthesis in Pseudohongiella spirulinae

Class: Purine metabolism. Proteins placed by automatic annotation (unreviewed entries).

Sub-pathway: ppGpp from GDP
Step 1 of 1: guanosine-3',5'-bis(diphosphate) 3'-diphosphatase (EC 3.1.7.2). Genes: PS2015_3026 (A0A0S2KHN3)
  guanosine 3',5'-bis(diphosphate) + H2O = GDP + diphosphate + H(+) [RHEA:14253]
